Path2Models BMID000000140991: Aflatoxin biosynthesis
Organism: Schistosoma mansoni
1 reaction and 1 gene.
The model assigns no subsystems; reactions are grouped by the KEGG pathway of their KEGG reaction, so a group may be only a fragment of its pathway. Arrows are two-way because the pipeline did not curate directions.

1. Acetyl-CoA:carbon-dioxide ligase (ADP-forming) (MNXR358_i), EC 6.4.1.2
   H(+) + malonyl-CoA(5-) + ADP + phosphate <-> acetyl-CoA(4-) + ATP + bicarbonate  (intracellular)
   Genes: Smp_123710
   KEGG R00742